A KEGG organism pathway
Organism: Renibacterium salmoninarum (Prokaryotes > Bacteria > Actinomycetota > Renibacterium)
Projected from a reference pathway through KEGG orthologs, so not all of it need apply to this organism.

## Reactions
  di-trans,poly-cis-Undecaprenyl diphosphate => di-trans,poly-cis-Undecaprenyl phosphate. di-trans,poly-cis-Undecaprenyl diphosphate + H2O <=> di-trans,poly-cis-Undecaprenyl phosphate + Orthophosphate (R05627, EC 3.6.1.27). Catalysed by undecaprenyl-diphosphatase: bacA (RSal33209_2045).

## Other genes on the map
  RSal33209_2671: transcriptional regulator, LytR family [K01005; EC 2.7.8.-]
  RSal33209_3025: transcriptional regulator, LytR family [K01005; EC 2.7.8.-]

This pathway is Teichoic acid biosynthesis - Renibacterium salmoninarum.
KEGG pathway rsa00552
Class: Metabolism > Glycan biosynthesis and metabolism
